Protoporphyrin-IX biosynthesis in Rothia dentocariosa

Class: Porphyrin-containing compound metabolism. Proteins placed by automatic annotation (unreviewed entries).

Sub-pathway: 5-aminolevulinate from L-glutamyl-tRNA(Glu)
Step 1 of 2: glutamyl-tRNA reductase (EC 1.2.1.70). Genes: hemA (CRM92_03565, A0A2A8D939)
  (S)-4-amino-5-oxopentanoate + tRNA(Glu) + NADP(+) = L-glutamyl-tRNA(Glu) + NADPH + H(+) [RHEA:12344]
Step 2 of 2: glutamate-1-semialdehyde 2,1-aminomutase (EC 5.4.3.8). Genes: hemL (CRM92_03510, A0A2A8D8J5)
  (S)-4-amino-5-oxopentanoate = 5-aminolevulinate [RHEA:14265]

Sub-pathway: coproporphyrinogen-III from 5-aminolevulinate
Step 1 of 4: porphobilinogen synthase (EC 4.2.1.24). Genes: CRM92_03530 (A0A2A8D896)
  2 5-aminolevulinate = porphobilinogen + 2 H2O + H(+) [RHEA:24064]
Step 3 of 4: uroporphyrinogen-III synthase (EC 4.2.1.75). Genes: CRM92_03535 (A0A2A8D7X7)
  hydroxymethylbilane = uroporphyrinogen III + H2O [RHEA:18965]
Step 4 of 4: uroporphyrinogen decarboxylase (EC 4.1.1.37). Genes: hemE (CRM92_03560, A0A2A8D8K7)
  uroporphyrinogen III + 4 H(+) = coproporphyrinogen III + 4 CO2 [RHEA:19865]
